Pathway: beta-Lactam resistance - Psychrobacillus psychrodurans
KEGG pathway ppsn01501
Organism: Psychrobacillus psychrodurans (Prokaryotes > Bacteria > Bacilli > Psychrobacillus)
The steps and any description are KEGG's general ones. This genome's genes are matched to them by orthology.
Class: Human Diseases > Drug resistance: antimicrobial

Interactions and regulation (reference wiring, genes placed by orthology):
  Key: -> activation, -| inhibition, => induced expression, =| repressed expression, --- binding, -+- dissociation, ..> indirect effect, -/- lost interaction, ... state change.
  beta-Lactam antibiotics -| ACQCPR_07970 [mrcA]; ACQCPR_12460 [pbp1b]; ACQCPR_05420 [acrB]; ACQCPR_17605 [abcA]
  beta-Lactam antibiotics -> opp3b group (opp3b, opp3C, ACQCPR_05195 [oppA], ACQCPR_05210 [oppD], ACQCPR_05215 [oppF]) (indirect effect)
  opp3b group -> nagZ (indirect effect)

Genes:
  nagZ (ACQCPR_18055): (GenBank) beta-N-acetylhexosaminidase [K01207; EC 3.2.1.52]
  ACQCPR_05195: peptide ABC transporter substrate-binding protein [K15580]
  opp3b (ACQCPR_05200): (GenBank) oligopeptide ABC transporter permease [K15581]
  opp3C (ACQCPR_05205): (GenBank) oligopeptide ABC transporter permease [K15582]
  ACQCPR_05210: ABC transporter ATP-binding protein [K15583]
  ACQCPR_05215: ABC transporter ATP-binding protein [K10823]
  ACQCPR_05420: efflux RND transporter permease subunit [K18138]
  ACQCPR_17605: ABC transporter ATP-binding protein [K18104; EC 7.6.2.2]
  ACQCPR_07970: PBP1A family penicillin-binding protein [K05366; EC 2.4.99.28, 3.4.16.4]
  ACQCPR_12460: transglycosylase domain-containing protein [K03693]
